Pathway: Mismatch repair - Candidatus Gromoviella agglomerans
KEGG pathway gagg03430
Organism: Candidatus Gromoviella agglomerans (Prokaryotes > Bacteria > Alphaproteobacteria > Gromoviella)
Derived from the reference map by orthology, which does not show that the pathway is active here.
Class: Genetic Information Processing > Replication and repair

[Genes]
Gromo_00512: DNA mismatch repair protein MutS [K03555]
Gromo_00223: DNA mismatch repair protein MutL [K03572]
Gromo_00080: DNA helicase II [K03657; EC 5.6.2.4]
Gromo_00052: Exodeoxyribonuclease 7 large subunit [K03601; EC 3.1.11.6]
Gromo_00500: Exodeoxyribonuclease 7 small subunit [K03602; EC 3.1.11.6]
Gromo_00510: Single-stranded-DNA-specific exonuclease RecJ [K07462; EC 3.1.-.-]
Gromo_00050: Single-stranded DNA-binding protein [K03111]
Gromo_00175: DNA polymerase III subunit alpha [K02337; EC 2.7.7.7]
Gromo_00002: DNA polymerase III subunit beta [K02338; EC 2.7.7.7]
Gromo_00522: DNA polymerase III subunit gamma/tau N-terminal domain protein [K02343; EC 2.7.7.7]
Gromo_00007: DNA polymerase III subunit delta' domain protein [K02341; EC 2.7.7.7]
Gromo_00229: DNA polymerase III subunit epsilon [K02342; EC 2.7.7.7]
Gromo_00557: DNA polymerase III subunit chi domain-containing protein [K02339; EC 2.7.7.7]
Gromo_00297: DNA ligase [K01972; EC 6.5.1.2]
